One subsystem of Gut microbiome atlas model msp_0778, a genome-scale metabolic model of unclassified Faecalibacterium (metagenomic species pangenome msp_0778): 5 reactions.
The model file names no subsystems; reactions are grouped by the subsystem or pathway that their identifiers have in BiGG, VMH, KEGG or MetaCyc, so a group may be only a fragment of its pathway.

1. D-Xylulose-5-phosphate:formaldehyde glycolaldehydetransferase, EC 2.2.1.3
   Formaldehyde + D-Xylulose5-phosphate → Glyceraldehyde3-phosphate + Glycerone  (cytosol)

2. D-Fructose-1,6-bisphosphate D-glyceraldehyde-3-phosphate-lyase, EC 4.1.2.13
   D-fructose-1,6-bisphosphate ⇌ Glycerone-phosphate + Glyceraldehyde3-phosphate  (cytosol)

3. rxn07849, EC 1.2.99.5
   H2O + Formylmethanofuran ⇌ Formate + Methanofuran  (cytosol)

4. ATP:D-fructose-6-phosphate 1-phosphotransferase, EC 2.7.1.11
   ATP + D-fructose-6-phosphate → ADP + D-fructose-1,6-bisphosphate  (cytosol)

5. D-Fructose-1,6-bisphosphate 1-phosphohydrolase, EC 3.1.3.11
   H2O + D-fructose-1,6-bisphosphate → Phosphate + H+ + D-fructose-6-phosphate  (cytosol)

Subsystem: Methane metabolism